# Glyoxylate and dicarboxylate metabolism - Micrococcus luteus
KEGG pathway mlu00630
Organism: Micrococcus luteus (Prokaryotes > Bacteria > Actinomycetota > Micrococcus)
Derived from the reference map by orthology, which does not show that the pathway is active here.
Class: Metabolism > Carbohydrate metabolism

[Glyoxylate cycle (module M00012, complete in this genome)]
(1) Acetyl-CoA + Oxaloacetate <=> Citrate. Citrate + CoA <=> Acetyl-CoA + H2O + Oxaloacetate (R00351, EC 2.3.3.1, 2.3.3.5). Catalysed by citrate synthase: Mlut_15490; 2-methylcitrate synthase: Mlut_14160.
(2) Citrate <=> cis-Aconitate. Citrate <=> cis-Aconitate + H2O (R01325, EC 4.2.1.3). Catalysed by aconitate hydratase A / 2-methylisocitrate dehydratase: Mlut_13040.
(3) cis-Aconitate <=> Isocitrate. Isocitrate <=> cis-Aconitate + H2O (R01900, EC 4.2.1.3). Catalysed by aconitate hydratase A / 2-methylisocitrate dehydratase: Mlut_13040.
(4) Isocitrate => Glyoxylate. Isocitrate <=> Succinate + Glyoxylate (R00479, EC 4.1.3.1). Catalysed by isocitrate/methylisocitrate lyase: Mlut_02080.
(5) Acetyl-CoA + Glyoxylate <=> (S)-Malate. (S)-Malate + CoA <=> Acetyl-CoA + H2O + Glyoxylate (R00472, EC 2.3.3.9). Catalysed by malate synthase: Mlut_02090.
(6) (S)-Malate <=> Oxaloacetate. (S)-Malate + NAD+ <=> Oxaloacetate + NADH + H+ (R00342, EC 1.1.1.37). Catalysed by malate dehydrogenase: Mlut_00950.

[Further reactions]
Acetyl-CoA => Acetoacetyl-CoA. 2 Acetyl-CoA <=> CoA + Acetoacetyl-CoA (R00238, EC 2.3.1.9). Catalysed by acetyl-CoA C-acetyltransferase: Mlut_07600, Mlut_11720.
Propanoyl-CoA => (S)-Methylmalonyl-CoA. ATP + Propanoyl-CoA + HCO3- <=> ADP + Orthophosphate + (S)-Methylmalonyl-CoA (R01859, EC 6.4.1.3). Catalysed by acetyl-CoA/propionyl-CoA/long-chain acyl-CoA carboxylase, biotin carboxylase, biotin carboxyl carrier protein: Mlut_05670, Mlut_19240; propionyl-CoA/long-chain acyl-CoA carboxylase carboxyl transferase subunit: Mlut_05890.
Glycolate + Oxygen <=> Glyoxylate + Hydrogen peroxide (R00475, EC 1.1.3.15). Catalysed by glycolate dehydrogenase FAD-linked subunit: Mlut_22180.
Hydrogen peroxide => Oxygen. 2 Hydrogen peroxide <=> Oxygen + 2 H2O (R00009, EC 1.11.1.6). Catalysed by catalase: Mlut_02220, Mlut_04660.
Glyoxylate + L-Glutamate => 2-Oxoglutarate + Glycine. Glycine + 2-Oxoglutarate <=> Glyoxylate + L-Glutamate (R00372, EC 2.6.1.-). Catalysed by 2-aminoadipate transaminase: Mlut_19970.
Glyoxylate => Glycine. L-Alanine + Glyoxylate <=> Pyruvate + Glycine (R00369, EC 2.6.1.-). Catalysed by 2-aminoadipate transaminase: Mlut_19970.
Glycine => L-Serine. 5,10-Methylenetetrahydrofolate + Glycine + H2O <=> Tetrahydrofolate + L-Serine (R00945, EC 2.1.2.1). Catalysed by glycine hydroxymethyltransferase: Mlut_04680.
Hydroxypyruvate => D-Glycerate. D-Glycerate + NAD+ <=> Hydroxypyruvate + NADH + H+ (R01388, EC 1.1.1.26). Catalysed by glyoxylate reductase: Mlut_01500.
Glycine => Ammonia. Glycine + Tetrahydrofolate + NAD+ <=> 5,10-Methylenetetrahydrofolate + Ammonia + CO2 + NADH + H+ (R01221, EC 1.4.1.27). Catalysed by glycine cleavage system P protein (glycine dehydrogenase): Mlut_02940; dihydrolipoyl dehydrogenase: Mlut_13320; glycine cleavage system T protein (aminomethyltransferase): Mlut_02950; glycine cleavage system H protein: Mlut_13860.
2-Oxoglutarate + Glyoxylate => 2-Hydroxy-3-oxoadipate. 2-Hydroxy-3-oxoadipate + CO2 <=> 2-Oxoglutarate + Glyoxylate (R00474, EC 2.2.1.5). Catalysed by multifunctional 2-oxoglutarate metabolism enzyme: Mlut_07730.
Glycolate => Glyoxylate. Glycolate + Acceptor <=> Glyoxylate + Reduced acceptor (R00476, EC 1.1.99.14). Catalysed by glycolate dehydrogenase FAD-linked subunit: Mlut_22180.
Glycolate <=> Glyoxylate. Glycolate + NAD+ <=> Glyoxylate + NADH + H+ (R00717, EC 1.1.1.26). Catalysed by glyoxylate reductase: Mlut_01500.
L-Glutamate => L-Glutamine. ATP + L-Glutamate + Ammonia <=> ADP + Orthophosphate + L-Glutamine (R00253, EC 6.3.1.2). Catalysed by glutamine synthetase: Mlut_13400, Mlut_13430.
Acetate => Acetyl-CoA. ATP + Acetate + CoA <=> AMP + Diphosphate + Acetyl-CoA (R00235, EC 6.2.1.1). Catalysed by acetyl-CoA synthetase: Mlut_02430, Mlut_02890, Mlut_18230, Mlut_20370.
N-Formylderivatives => Formate. 10-Formyltetrahydrofolate + H2O <=> Formate + Tetrahydrofolate (R00944, EC 3.5.1.10). Catalysed by formyltetrahydrofolate deformylase: Mlut_04640.

[Compounds on the reference map, across all species]
Oxygen; CO2; Ammonia; Pyruvate; Acetyl-CoA; L-Glutamate; 2-Oxoglutarate; Hydrogen peroxide; Oxaloacetate; Glycine; Succinate; Glyoxylate; Formate; L-Glutamine; L-Serine; Succinyl-CoA; Propanoyl-CoA; Butanoyl-CoA; (S)-Malate; Citrate; Glycolate; Hydroxypyruvate; 3-Phospho-D-glycerate; Oxalate; D-Glycerate; Glycolaldehyde; Isocitrate; Oxalyl-CoA; Acetoacetyl-CoA; cis-Aconitate; meso-Tartaric acid; 2-Phospho-D-glycerate; (S)-Methylmalonyl-CoA; Formyl-CoA; Crotonoyl-CoA; Pentanoyl-CoA; (R,R)-Tartaric acid; Dihydroxyfumarate; 2-Phosphoglycolate; 4-Hydroxy-2-oxoglutarate; 2-Hydroxy-3-oxopropanoate; D-Ribulose 1,5-bisphosphate; (R)-Methylmalonyl-CoA; Ethylene glycol; Mesaconate; 3-Ethylmalate; 3-Oxalomalate; 3-Propylmalate; Formyl phosphate; 2-Hydroxy-3-oxoadipate; 2-Hydroxy-3-oxosuccinate; trans-2,3-Epoxysuccinate; (R)-3-Hydroxybutanoyl-CoA; L-threo-3-Methylaspartate; L-Malyl-CoA; L-erythro-3-Methylmalyl-CoA; 2-Methylfumaryl-CoA; N-Formylderivatives; (2S)-Ethylmalonyl-CoA; (2S)-Methylsuccinyl-CoA; (2R)-Ethylmalonyl-CoA

[Modules complete in this genome]
Glyoxylate cycle (M00012)
Glycine cleavage system (M00621)
